MapMan bin: Protein translocation > chloroplast > thylakoid membrane SRP insertion system > membrane insertase (ALB3/ALB4)
Species: Digitaria exilis
Database: MapMan bin assignment (PLAZA 5.0)
Identifier: 23.1.7.5
Parent bin: Protein translocation > chloroplast > thylakoid membrane SRP insertion system

Genes assigned to this bin (5):
- Dexi5A01G0006400
- Dexi5A01G0006410
- Dexi5B01G0006920
- Dexi9A01G0001370
- Dexi9B01G0001280
